Organism: Chenopodium quinoa
Source: MapMan bin assignment (MapMan store resource 546)

Transport protein (2):
aur62027443-ra aur62031258-ra

Sulfhydryl oxidase (1):
aur62022505-ra

MapMan bin: Coenzyme metabolism > iron-sulfur cluster assembly machinery > mitochondrial ISC system > export machinery
Identifier: 7.11.2.3
Parent bin: Coenzyme metabolism > iron-sulfur cluster assembly machinery > mitochondrial ISC system
Child terms with annotated genes: Coenzyme metabolism > iron-sulfur cluster assembly machinery > mitochondrial ISC system > export machinery > transport protein (ATM) (2); Coenzyme metabolism > iron-sulfur cluster assembly machinery > mitochondrial ISC system > export machinery > sulfhydryl oxidase (ERV1) (1)
